Protein translocation > mitochondrion > outer mitochondrion membrane TOM translocation system > component Tom6
Populus trichocarpa, MapMan bin assignment (PLAZA 5.0)

Identifier: 23.2.1.2
Parent bin: Protein translocation > mitochondrion > outer mitochondrion membrane TOM translocation system

Genes assigned to this bin (2):
- LOC7461187 (mitochondrial import receptor subunit TOM6 homolog)
- LOC7457502 (mitochondrial import receptor subunit TOM6 homolog)
